Pathway: Sphingolipid metabolism - Leuconostoc mesenteroides subsp. mesenteroides ATCC 8293
KEGG pathway lme00600
Organism: Leuconostoc mesenteroides subsp. mesenteroides ATCC 8293 (Prokaryotes > Bacteria > Bacilli > Leuconostoc)
Projected from a reference pathway through KEGG orthologs, so not all of it need apply to this organism.
Class: Metabolism > Lipid metabolism

## Reactions
* Digalactosylceramide => Galactosylceramide. Digalactosylceramide + H2O <=> Galactosylceramide + D-Galactose (R04019, EC 3.2.1.22). Catalysed by alpha-galactosidase: LEUM_0882.
* Lactosylceramide => Glucosylceramide. Lactosylceramide + H2O <=> Glucosylceramide + D-Galactose (R03355, EC 3.2.1.23). Catalysed by beta-galactosidase: LEUM_1316.
* alpha-D-Galactosyl-(1->4)-beta-D-galactosyl-(1->4)-beta-D-glucosyl-(1<->1)-ceramide => Lactosylceramide. alpha-D-Galactosyl-(1->4)-beta-D-galactosyl-(1->4)-beta-D-glucosyl-(1<->1)-ceramide + H2O <=> D-Galactose + Lactosylceramide (R03618, EC 3.2.1.22). Catalysed by alpha-galactosidase: LEUM_0882.
